Valine, leucine and isoleucine degradation - Candidatus Phytoplasma vitis
KEGG pathway pvh00280
Organism: Candidatus Phytoplasma vitis (Prokaryotes > Bacteria > Mycoplasmatota > Phytoplasma)
Derived from the reference map by orthology, which does not show that the pathway is active here.
Only part of this genome's gene assignments is listed here.
Class: Metabolism > Amino acid metabolism

Reactions
Enzyme N6-(dihydrolipoyl)lysine => Enzyme N6-(lipoyl)lysine. Enzyme N6-(dihydrolipoyl)lysine + NAD+ <=> Enzyme N6-(lipoyl)lysine + NADH + H+ (R07618, EC 1.8.1.4). Catalysed by dihydrolipoyl dehydrogenase: lpdA (M6G77_01160).
